OMERI09G11470 targets
Oryza meridionalis, PlantRegMap

Method: promoter scan with the factor's binding motif, no further support

Genes with the motif in their promoter (172):
NCRNA_1104, NCRNA_1290, NCRNA_1408, NCRNA_1427, NCRNA_1744, NCRNA_2108, NCRNA_568, NCRNA_657, NCRNA_7065, NCRNA_767, NCRNA_774, OMERI01G00490, OMERI01G01970, OMERI01G03720, OMERI01G04320, OMERI01G04960, OMERI01G05700, OMERI01G06870, OMERI01G08540, OMERI01G11320, OMERI01G12480, OMERI01G13320, OMERI01G14660, OMERI01G16140, OMERI01G19330,
OMERI01G19760, OMERI01G21940, OMERI01G28870, OMERI01G30770, OMERI01G32550, OMERI01G34150, OMERI01G36450, OMERI01G37310, OMERI01G39410, OMERI01G40450, OMERI01G41000, OMERI02G00310, OMERI02G02640, OMERI02G06500, OMERI02G14390, OMERI02G14620, OMERI02G16620, OMERI02G17580, OMERI02G24540, OMERI02G25270, OMERI02G25990, OMERI02G27230, OMERI02G27530, OMERI02G29800, OMERI02G31950,
OMERI03G00720, OMERI03G02080, OMERI03G06630, OMERI03G09790, OMERI03G13160, OMERI03G16470, OMERI03G26200, OMERI03G27840, OMERI03G28690, OMERI03G29810, OMERI03G32740, OMERI03G33090, OMERI03G33720, OMERI03G37230, OMERI04G01470, OMERI04G02360, OMERI04G03400, OMERI04G04410, OMERI04G05200, OMERI04G06420, OMERI04G06680, OMERI04G06850, OMERI04G11070, OMERI04G13110, OMERI04G14180,
OMERI04G14650, OMERI04G14950, OMERI04G15120, OMERI04G19180, OMERI04G19210, OMERI04G19760, OMERI04G22140, OMERI04G24010, OMERI04G25550, OMERI04G25600, OMERI05G03690, OMERI05G04250, OMERI05G11830, OMERI05G15690, OMERI05G17830, OMERI05G18150, OMERI05G19610, OMERI05G21480, OMERI05G21870, OMERI06G00100, OMERI06G01780, OMERI06G02770, OMERI06G04910, OMERI06G05890, OMERI06G05950,
OMERI06G07390, OMERI06G11050, OMERI06G14160, OMERI06G17820, OMERI06G18010, OMERI06G26000, OMERI06G26030, OMERI06G26980, OMERI07G00370, OMERI07G03280, OMERI07G07800, OMERI07G08920, OMERI07G11610, OMERI07G12070, OMERI07G12080, OMERI07G14350, OMERI07G14490, OMERI07G15520, OMERI07G16120, OMERI07G17580, OMERI07G18660, OMERI07G20070, OMERI07G20260, OMERI08G01790, OMERI08G07790,
OMERI08G10540, OMERI08G13300, OMERI08G14740, OMERI08G16400, OMERI08G17790, OMERI08G17800, OMERI09G05610, OMERI09G09830, OMERI09G10350, OMERI09G12180, OMERI09G13550, OMERI09G14640, OMERI10G00170, OMERI10G01290, OMERI10G02820, OMERI10G05280, OMERI10G07840, OMERI10G08280, OMERI10G11000, OMERI10G11960, OMERI10G12180, OMERI10G13180, OMERI11G00440, OMERI11G04970, OMERI11G07320,
OMERI11G08520, OMERI11G09500, OMERI11G11210, OMERI11G11630, OMERI11G11710, OMERI11G12440, OMERI11G14050, OMERI11G17650, OMERI12G02720, OMERI12G03650, OMERI12G04060, OMERI12G08090, OMERI12G08570, OMERI12G09370, OMERI12G09490, OMERI12G10480, OMERI12G10560, OMERI12G10570, OMERI12G11950, OMERI12G12390, TRNA_247, TRNA_321
